# Phytohormone action > salicylic acid

Organism: Sequoiadendron giganteum
Source: MapMan bin assignment (PLAZA 5.0)

Phytohormone action > salicylic acid > biosynthesis (3):
SEGI_02517, SEGI_27806, SEGI_10147

Phytohormone action > salicylic acid > perception and signal transduction (2):
SEGI_01449, SEGI_17319

Phytohormone action > salicylic acid > transport (6):
SEGI_14307 SEGI_05866 SEGI_24714 SEGI_37498 SEGI_30973 SEGI_41416

Identifier: 11.8
Parent bin: Phytohormone action
Child terms with annotated genes: Phytohormone action > salicylic acid > biosynthesis (3); Phytohormone action > salicylic acid > perception and signal transduction (2); Phytohormone action > salicylic acid > transport (6)
